Receptor: NPTXR
Organism: Canis lupus familiaris

Ligands in cell-cell communication lists:
- NPTX1: listed by ConnectomeDB2025; inferred from the human pair; PMID 9261167
- NPTX2: listed by ConnectomeDB2025; inferred from the human pair; PMID 30833544, 9261167